# Predicted complex STX19-STXBP5L
Organism: Homo sapiens
Complex Portal accession: CPX-23147

Components:
- STX19 (Syntaxin-19, UniProt Q8N4C7)
- STXBP5L (Syntaxin-binding protein 5-like, UniProt Q9Y2K9)

hu.MAP: huMAP3_05088.1
Evidence: machine learning method evidence used in automatic assertion (ECO:0008004)